Organism: Olea europaea
Source: MapMan bin assignment (PLAZA 5.0)

Genes assigned to this bin (3):
- Oeu009903.1
- Oeu018728.1
- Oeu056905.1

MapMan bin: RNA processing > pre-mRNA splicing > spliceosome-associated non-snRNP MOS4-associated complex (MAC) > associated components > component Bud31
Identifier: 16.2.5.2.9
Parent bin: RNA processing > pre-mRNA splicing > spliceosome-associated non-snRNP MOS4-associated complex (MAC) > associated components
